One subsystem of 2697499.4 (emmamglass/ProbioticsAndWomensHealth), a genome-scale metabolic model of Dietzia massiliensis: 26 reactions and 52 genes.
The model file names no subsystems; reactions are grouped by the subsystem or pathway that their identifiers have in BiGG, VMH, KEGG or MetaCyc, so a group may be only a fragment of its pathway.
Identifiers like dlu:A6035_11510 are KEGG genes, often of other species, which seem to stand in for this genome's matching genes.

1. 2,3-Dehydroadipyl-Coa Hydratase, EC 4.2.1.17
   (3S)-3-Hydroxyadipyl-CoA ⇌ 5-Carboxy-2-pentenoyl-CoA + H2O  (cytosol)
   Genes: dlu:A6035_11510 or dlu:A6035_03640 or dit:C3V38_09310 or dit:C3V38_00930 or dex:HWD60_13890 or dlu:A6035_04015 or dlu:A6035_04310 or sdx:C4B68_38775 or dit:C3V38_08855 or dit:C3V38_09375 or dit:C3V38_09955 or dit:C3V38_05975

2. 3-oxo-5,6-dehydrosuberyl-CoA thiolase, EC 2.3.1.16
   (5Z)-7-carboxy-3-oxohept-5-enoyl-CoA + CoA ⇌ Acetyl-CoA + 5-Carboxy-2-pentenoyl-CoA  (cytosol)
   Genes: dit:C3V38_15150 or jli:EXU32_12410 or brf:E4M01_05735 or aalg:AREALGSMS7_02917

3. Acetaldehyde Dehydrogenase (Acetylating), EC 1.2.1.10
   Acetaldehyde + NAD + CoA ⇌ NADH + Acetyl-CoA + H+  (cytosol)
   Genes: dlu:A6035_03395 or sfc:Spiaf_2451

4. Succinyl-CoA:acetyl-CoA C-acyltransferase, EC 2.3.1.-, 2.3.1.16, 2.3.1.174
   Acetyl-CoA + Succinyl-CoA ⇌ 3-Oxoadipyl-CoA + CoA  (cytosol)
   Genes: dit:C3V38_00365

5. 3-Hydroxyadipyl-Coa Dehydrogenase, EC 1.1.1.157, 1.1.1.35
   NAD + (3S)-3-Hydroxyadipyl-CoA ⇌ 3-Oxoadipyl-CoA + NADH + H+  (cytosol)
   Genes: dit:C3V38_03295 or dit:C3V38_09955 or dit:C3V38_08225

6. 2-phenylacetamide amidohydrolase, EC 3.5.1.4
   2-Phenylacetamide + H2O + H+ ⇌ PACT + NH3  (cytosol)
   Genes: mvq:MYVA_1393 or dit:C3V38_13565 or lagg:B0E33_10030 or dit:C3V38_01200 or dlu:A6035_03035 or fbt:D770_25305

7. Phenylacetate-Coa Ligase, EC 6.2.1.30
   ATP + CoA + PACT → Phenylacetyl-CoA + PPi + AMP + 2 H+  (cytosol)
   Genes: dba:Dbac_1405 or dwd:DSCW_47150

8. phenylacetyl-CoA:quinone oxidoreductase, EC 1.17.5.1
   H2O + 2 Chinone + Phenylacetyl-CoA ⇌ Phenylglyoxylyl-CoA + 2 Quinol  (cytosol)
   Genes: azd:CDA09_15515

9. phenylglyoxylyl-CoA hydrolase, EC 3.1.2.25
   H2O + Phenylglyoxylyl-CoA → Benzoylformate + CoA + H+  (cytosol)
   Genes: azd:CDA09_15515

10. Phenylglyoxylate:Nad+ Oxidoreductase (Coa Benzoylating), EC 1.2.1.58
   NAD + CoA + Benzoylformate ⇌ NADH + CO2 + Benzoyl-CoA  (cytosol)
   Genes: tmz:Tmz1t_2962

11. Phenylacetyl-Coa:Oxygen Oxidoreductase (1,2-Epoxidizing), EC 1.14.13.149
   NADPH + O2 + H+ + Phenylacetyl-CoA → H2O + NADP + 2-(1,2-Epoxy-1,2-dihydrophenyl)acetyl-CoA  (cytosol)
   Genes: npn:JI59_20045 or smar:SM39_2554 or pch:EY04_25445 or ksk:KSE_62150

12. R09840, EC 3.1.2.-
   H2O + Phenylacetyl-CoA → 2-phenylacetate + CoA + H+  (cytosol)
   Genes: nod:FOH10_06810

13. Aldehyde Dehydrogenase (Phenylacetaldehyde, Nad), EC 1.2.1.39, 1.2.1.5
   alpha-Tolualdehyde + H2O + NAD ⇌ NADH + H+ + PACT  (cytosol)
   Genes: dlu:A6035_12340

14. 2-(1,2-Epoxy-1,2-Dihydrophenyl)Acetyl-Coa Isomerase, EC 5.3.3.18
   2-Oxepin-2(3H)-ylideneacetyl-CoA → 2-(1,2-Epoxy-1,2-dihydrophenyl)acetyl-CoA  (cytosol)
   Genes: dit:C3V38_15150 or jli:EXU32_12410 or brf:E4M01_05735 or aalg:AREALGSMS7_02917

15. Caffeoyl-CoA O-methyltransferase, EC 2.1.1.104
   Caffeoyl-CoA + S-Adenosyl-L-methionine ⇌ Feruloyl-CoA + S-Adenosyl-homocysteine + H+  (cytosol)
   Genes: salo:EF888_06155

16. Phenylpropanoate:NAD+ delta2-oxidoreductase, EC 1.3.1.31
   (E)-Cinnamate + NADH + H+ ⇌ Phenylpropanoate + NAD  (cytosol)
   Genes: doe:DENOEST_0777

17. 3-phenylpropanoate,NADH:oxygen oxidoreductase (2,3-hydroxylating), EC 1.14.12.19
   NADH + O2 + H+ + Phenylpropanoate → cis-3-(3-carboxyethyl)-3,5-cyclohexadiene-1,2-diol + NAD  (cytosol)
   Genes: pak:HMPREF0675_4614

18. Phenylalanine Transaminase, EC 2.6.1.1, 2.6.1.5, 2.6.1.57
   L-Glutamate + Phenylpyruvate ⇌ 2-Oxoglutarate + L-Phenylalanine  (cytosol)
   Genes: dit:C3V38_11805 or dit:C3V38_07850 or dde:Dde_3596 or dlu:A6035_06825

19. N-Benzoylglycine amidohydrolase, EC 3.5.1.32
   Hippurate + H2O ⇌ Glycine + Benzoate  (cytosol)
   Genes: smar:SM39_2075 or rhf:EUB48_11075 or haa:A5892_06050

20. trans-Cinnamate,NADH:oxygen oxidoreductase (2,3-hydroxylating), EC 1.14.12.19
   NADH + O2 + H+ + (E)-Cinnamate → cis-3-(3-Carboxyethenyl)-3,5-cyclohexadiene-1,2-diol + NAD  (cytosol)
   Genes: pak:HMPREF0675_4614

21. 2-hydroxy-6-ketononotrienedioate hydrolase, EC 3.7.1.-, 3.7.1.14
   2-Hydroxy-6-ketononatrienedioate + H2O → H+ + Fumarate + Oxopent-4-enoate  (cytosol)
   Genes: nik:F5I99_08970

22. 2-oxopent-4-enoate hydratase, EC 4.2.1.80
   Oxopent-4-enoate + H2O ⇌ 4-Hydroxy-2-oxovalerate  (cytosol)
   Genes: dit:C3V38_09220

23. 4-Hydroxy-2-Oxopentanoate Pyruvate-Lyase (Acetaldehyde-Forming), EC 4.1.3.39
   Pyruvate + Acetaldehyde ⇌ 4-Hydroxy-2-oxovalerate  (cytosol)
   Genes: dlu:A6035_03400

24. 2-Hydroxy-6-Oxonona-2,4-Diene-1,9-Dioate Succinylhydrolase, EC 3.7.1.-, 3.7.1.14
   2-Hydroxy-6-oxonona-2,4-diene-1,9-dioate + H2O → Succinate + H+ + Oxopent-4-enoate  (cytosol)
   Genes: nik:F5I99_08970

25. 2-oxepin-2(3H)-ylideneacetyl-CoA hydrolyase, EC 3.3.2.12, 3.7.1.16
   2-Oxepin-2(3H)-ylideneacetyl-CoA + H2O ⇌ (5Z)-3,8-dioxooct-5-enoyl-CoA  (cytosol)
   Genes: amq:AMETH_5226 or rhb:NY08_4066

26. 3-Oxo-5,6-Dehydrosuberyl-Coa Semialdehyde:Nadp+ Oxidoreductase, EC 1.17.1.7, 1.2.1.91
   (5Z)-3,8-dioxooct-5-enoyl-CoA + H2O + NADP ⇌ (5Z)-7-carboxy-3-oxohept-5-enoyl-CoA + NADPH + 2 H+  (cytosol)
   Genes: amq:AMETH_5226 or rhb:NY08_4066

Genes: dlu:A6035_11510, dlu:A6035_03640, dit:C3V38_09310, dit:C3V38_00930, dex:HWD60_13890, dlu:A6035_04015, dlu:A6035_04310, sdx:C4B68_38775, dit:C3V38_08855, dit:C3V38_09375, dit:C3V38_09955, dit:C3V38_05975, dit:C3V38_03295, dit:C3V38_08225, mvq:MYVA_1393, dit:C3V38_13565, lagg:B0E33_10030, dit:C3V38_01200, dlu:A6035_03035, fbt:D770_25305, dit:C3V38_15150, jli:EXU32_12410, brf:E4M01_05735, aalg:AREALGSMS7_02917, dlu:A6035_03395, sfc:Spiaf_2451, dba:Dbac_1405, dwd:DSCW_47150, salo:EF888_06155, doe:DENOEST_0777, dit:C3V38_11805, dit:C3V38_07850, dde:Dde_3596, dlu:A6035_06825, azd:CDA09_15515, dit:C3V38_09220, npn:JI59_20045, smar:SM39_2554, pch:EY04_25445, ksk:KSE_62150, smar:SM39_2075, rhf:EUB48_11075, haa:A5892_06050, pak:HMPREF0675_4614, nod:FOH10_06810, nik:F5I99_08970, dlu:A6035_03400, amq:AMETH_5226, rhb:NY08_4066, dit:C3V38_00365, tmz:Tmz1t_2962, dlu:A6035_12340

Subsystem: Phenylalanine metabolism